# Protein translocation > nucleus > nucleocytoplasmic transport > nuclear pore complex (NPC) > cytoplasmic filaments

Organism: Zostera marina
Source: MapMan bin assignment (PLAZA 5.0)

Protein translocation > nucleus > nucleocytoplasmic transport > nuclear pore complex (NPC) > cytoplasmic filaments > nucleoporin (NUP214) (1):
Zosma01g28700

Protein translocation > nucleus > nucleocytoplasmic transport > nuclear pore complex (NPC) > cytoplasmic filaments > nucleoporin (CG1) (1):
Zosma03g28610

Identifier: 23.5.1.1.7
Parent bin: Protein translocation > nucleus > nucleocytoplasmic transport > nuclear pore complex (NPC)
Child terms with annotated genes: Protein translocation > nucleus > nucleocytoplasmic transport > nuclear pore complex (NPC) > cytoplasmic filaments > nucleoporin (NUP214) (1); Protein translocation > nucleus > nucleocytoplasmic transport > nuclear pore complex (NPC) > cytoplasmic filaments > nucleoporin (CG1) (1)
